Organism: Manihot esculenta
Source: MapMan bin assignment (MapMan store resource 540)

Genes assigned to this bin (1):
- LOC110604281 (photosystem I reaction center subunit III, chloroplastic)

MapMan bin: Photosynthesis > photophosphorylation > photosystem I > PS-I complex > component PsaF
Identifier: 1.1.4.2.6
Parent bin: Photosynthesis > photophosphorylation > photosystem I > PS-I complex
